Organism: Homo sapiens

Components:
1. MSMB (Beta-microseminoprotein, UniProt P08118)
2. EPB42 (Protein 4.2, UniProt P16452)
3. RASD2 (GTP-binding protein Rhes, UniProt Q96D21)
4. SLC4A7 (Sodium bicarbonate cotransporter 3, UniProt Q9Y6M7)

hu.MAP: huMAP3_12418.1
Evidence: machine learning method evidence used in automatic assertion (ECO:0008004)

Complex: Predicted complex EPB42-MSMB-RASD2-SLC4A7
Complex Portal accession: CPX-12231